# Multi-process regulation > phosphatidylinositol and inositol phosphate system > degradation > SAC phosphoinositide phosphatase activities > SAC-group-II  phosphoinositide 3-/4-phosphatase

Organism: Cucumis sativus L.
Source: MapMan bin assignment (PLAZA 5.0)

Genes assigned to this bin (2):
- CsaV3_6G047860
- CsaV3_3G033610

Identifier: 27.5.2.7.2
Parent bin: Multi-process regulation > phosphatidylinositol and inositol phosphate system > degradation > SAC phosphoinositide phosphatase activities
